One subsystem of 2763667.3 (emmamglass/ProbioticsAndWomensHealth), a genome-scale metabolic model of Wansuia hejianensis: 6 reactions and 7 genes.
The model file names no subsystems; reactions are grouped by the subsystem or pathway that their identifiers have in BiGG, VMH, KEGG or MetaCyc, so a group may be only a fragment of its pathway.
Gene identifiers with a prefix, such as llm:llmg_2331, appear to be sequence matches in KEGG and can belong to other species.

reaction | equation | compartment | EC | gene rule | PMID
Glutathione Reductase (Nadph) | Oxidized glutathione + NADPH + H+ <-> NADP + 2 GSH | cytosol | 1.6.4.2, 1.8.1.7 | llm:llmg_2331 | -
S-adenosylmethioninamine:cadaverine 3-aminopropyltransferase | Cadaverine + S-Adenosylmethioninamine <-> Aminopropylcadaverine + H+ + 5-Methylthioadenosine | cytosol | 2.5.1.16 | blj:BLD_0231 or bpro:PMF13cell1_03254 | -
Cytosol Aminopeptidase | R-S-Cysteinylglycine + H2O <-> R-S-Alanine + Glycine | cytosol | 3.4.11.1, 3.4.11.2, 3.4.11.23 | bfr:BF0780 or blau:DQQ01_09960 | -
L-cysteinylglycine dipeptidase | Cys-Gly + H2O <-> Glycine + L-Cysteine | cytosol | 3.4.11.1, 3.4.11.2, 3.4.11.23 | bfr:BF0780 or blau:DQQ01_09960 | -
Gamma-Glutamylcysteine Synthetase | ATP + L-Glutamate + L-Cysteine -> gamma-Glutamylcysteine + ADP + Phosphate + H+ | cytosol | 6.3.2.2 | sri:SELR_pSRC200250 | -
Isocitrate Dehydrogenase (Nadp+) | NADP + Isocitrate -> NADPH + CO2 + 2-Oxoglutarate | cytosol | 1.1.1.42 | rim:ROI_22480 | -

Genes: llm:llmg_2331, blj:BLD_0231, bpro:PMF13cell1_03254, bfr:BF0780, blau:DQQ01_09960, rim:ROI_22480, sri:SELR_pSRC200250

Subsystem: Glutathione metabolism